L-histidine degradation into L-glutamate in Algorimicrobium algoritergicola

Class: Amino-acid degradation. Proteins placed by automatic annotation (unreviewed entries).

Sub-pathway: N-formimidoyl-L-glutamate from L-histidine
Step 1 of 3: histidine ammonia-lyase (EC 4.3.1.3). Genes: hutH (ES675_08885, A0A5D0QXY5)
  L-histidine = trans-urocanate + NH4(+) [RHEA:21232]
Step 2 of 3: urocanate hydratase (EC 4.2.1.49). Genes: ES675_09895 (A0A5D0QVM3)
  4-imidazolone-5-propanoate = trans-urocanate + H2O [RHEA:13101]
Step 3 of 3: imidazolonepropionase (EC 3.5.2.7). Genes: hutI (ES675_07485, A0A5D0QYC5)
  4-imidazolone-5-propanoate + H2O = N-formimidoyl-L-glutamate [RHEA:23660]
